Organism: Methanothermobacter defluvii. Proteins placed by automatic annotation (unreviewed entries).

Sub-pathway: 2-hydroxy-3-oxobutyl phosphate from D-ribulose 5-phosphate
Step 1 of 1: 3,4-dihydroxy-2-butanone-4-phosphate synthase (EC 4.1.99.12). Genes: ribB (C7452_1405, A0A371NBP0)
  D-ribulose 5-phosphate = (2S)-2-hydroxy-3-oxobutyl phosphate + formate + H(+) [RHEA:18457]

Sub-pathway: riboflavin from 2-hydroxy-3-oxobutyl phosphate and 5-amino-6-(D-ribitylamino)uracil
Step 1 of 2: 6,7-dimethyl-8-ribityllumazine synthase (EC 2.5.1.78). Genes: ribH (C7452_1507, A0A371NC07)
  (2S)-2-hydroxy-3-oxobutyl phosphate + 5-amino-6-(D-ribitylamino)uracil = 6,7-dimethyl-8-(1-D-ribityl)lumazine + phosphate + 2 H2O + H(+) [RHEA:26152]
Step 2 of 2: riboflavin synthase (EC 2.5.1.9). Genes: C7452_1633 (A0A371NC97)
  2 6,7-dimethyl-8-(1-D-ribityl)lumazine + H(+) = 5-amino-6-(D-ribitylamino)uracil + riboflavin [RHEA:20772]

Not placed at a step:
Member: 2,5-diamino-6-(ribosylamino)-4(3H)-pyrimidinone 5'-phosphate reductase (EC 1.1.1.302). Genes: C7452_1112 (A0A371NF07)
  2,5-diamino-6-(1-D-ribitylamino)pyrimidin-4(3H)-one 5'-phosphate + NAD(+) = 2,5-diamino-6-(1-D-ribosylamino)pyrimidin-4(3H)-one 5'-phosphate + NADH + H(+) [RHEA:27274]
  2,5-diamino-6-(1-D-ribitylamino)pyrimidin-4(3H)-one 5'-phosphate + NADP(+) = 2,5-diamino-6-(1-D-ribosylamino)pyrimidin-4(3H)-one 5'-phosphate + NADPH + H(+) [RHEA:27278]
Member: 2-amino-5-formylamino-6-ribosylaminopyrimidin-4(3H)-one 5'-monophosphate deformylase (EC 3.5.1.102). Genes: arfB (C7452_0725, A0A371NDW1)
  2-amino-5-formylamino-6-(5-phospho-D-ribosylamino)pyrimidin-4(3H)-one + H2O = 2,5-diamino-6-(1-D-ribosylamino)pyrimidin-4(3H)-one 5'-phosphate + formate + H(+) [RHEA:27282]

Pathway: riboflavin biosynthesis (cofactor biosynthesis) in Methanothermobacter defluvii.
